Pathway: Arginine biosynthesis - Paenibacillus kribbensis
KEGG pathway pkb00220
Organism: Paenibacillus kribbensis (Prokaryotes > Bacteria > Bacilli > Paenibacillus)
Projected from a reference pathway through KEGG orthologs, so not all of it need apply to this organism.
Class: Metabolism > Amino acid metabolism

## Ornithine biosynthesis, glutamate => ornithine (module M00028, complete in this genome)
(1) L-Glutamate => N-Acetyl-L-glutamate. Acetyl-CoA + L-Glutamate <=> CoA + N-Acetyl-L-glutamate (R00259, EC 2.3.1.1). Catalysed by amino-acid N-acetyltransferase: B4V02_08310; glutamate N-acetyltransferase / amino-acid N-acetyltransferase: B4V02_02360; N-acetylglutamate synthase: B4V02_05515.
(2) N-Acetyl-L-glutamate => N-Acetyl-L-glutamate 5-phosphate. ATP + N-Acetyl-L-glutamate <=> ADP + N-Acetyl-L-glutamate 5-phosphate (R02649, EC 2.7.2.8). Catalysed by acetylglutamate kinase: B4V02_02365.
(3) N-Acetyl-L-glutamate 5-phosphate => N-Acetyl-L-glutamate 5-semialdehyde. N-Acetyl-L-glutamate 5-semialdehyde + Orthophosphate + NADP+ <=> N-Acetyl-L-glutamate 5-phosphate + NADPH + H+ (R03443, EC 1.2.1.38). Catalysed by N-acetyl-gamma-glutamyl-phosphate reductase: B4V02_02355.
(4) N-Acetyl-L-glutamate 5-semialdehyde => N-Acetylornithine. N-Acetylornithine + 2-Oxoglutarate <=> N-Acetyl-L-glutamate 5-semialdehyde + L-Glutamate (R02283, EC 2.6.1.11). Catalysed by acetylornithine/N-succinyldiaminopimelate aminotransferase: B4V02_02370.
(5) N-Acetylornithine <=> L-Ornithine. N-Acetylornithine + L-Glutamate <=> L-Ornithine + N-Acetyl-L-glutamate (R02282, EC 2.3.1.35). Catalysed by glutamate N-acetyltransferase / amino-acid N-acetyltransferase: B4V02_02360.

## Arginine biosynthesis, ornithine => arginine (module M00844, complete in this genome)
(1) Carbamoyl phosphate + L-Ornithine => L-Citrulline. Carbamoyl phosphate + L-Ornithine <=> Orthophosphate + L-Citrulline (R01398, EC 2.1.3.3). Catalysed by ornithine carbamoyltransferase: B4V02_02375, B4V02_07240.
(2) L-Citrulline + L-Aspartate => N-(L-Arginino)succinate. ATP + L-Citrulline + L-Aspartate <=> AMP + Diphosphate + N-(L-Arginino)succinate (R01954, EC 6.3.4.5). Catalysed by argininosuccinate synthase: B4V02_02380.
(3) N-(L-Arginino)succinate => L-Arginine + Fumarate. N-(L-Arginino)succinate <=> Fumarate + L-Arginine (R01086, EC 4.3.2.1). Catalysed by argininosuccinate lyase: B4V02_02385.

## Ornithine-ammonia cycle (module M00978, partly present)
(1) Ammonia => L-Glutamine. ATP + L-Glutamate + Ammonia <=> ADP + Orthophosphate + L-Glutamine (R00253, EC 6.3.1.2). Catalysed by glutamine synthetase: B4V02_11225, B4V02_17540.
(2) L-Glutamine => Carbamoyl phosphate. 2 ATP + L-Glutamine + HCO3- + H2O <=> 2 ADP + Orthophosphate + L-Glutamate + Carbamoyl phosphate (R00575, EC 6.3.5.5). Catalysed by carbamoyl-phosphate synthase large subunit: B4V02_02285, B4V02_08860; carbamoyl-phosphate synthase small subunit: B4V02_08855.
(3) Carbamoyl phosphate => L-Citrulline. Reaction R01398 (B4V02_02375, B4V02_07240), as in step 1 of module M00844.
(4) L-Citrulline => N-(L-Arginino)succinate. Reaction R01954 (B4V02_02380), as in step 2 of module M00844.
(5) N-(L-Arginino)succinate => L-Arginine. Reaction R01086 (B4V02_02385), as in step 3 of module M00844.
(6) L-Arginine => CO2 + Ammonia. Reaction R13308. No gene is listed for this step.

## Further reactions
* L-Arginine => L-Ornithine + Urea. L-Arginine + H2O <=> L-Ornithine + Urea (R00551, EC 3.5.3.1). Catalysed by arginase: B4V02_05580.
* Ammonia <=> Carbamoyl phosphate. ATP + Ammonia + HCO3- <=> ADP + Carbamoyl phosphate + H2O (R00150, EC 2.7.2.2). Catalysed by carbamate kinase: B4V02_07250, B4V02_20100.
* L-Glutamate <=> Ammonia. L-Glutamate + NADP+ + H2O <=> 2-Oxoglutarate + Ammonia + NADPH + H+ (R00248, EC 1.4.1.4). Catalysed by glutamate dehydrogenase (NADP+): B4V02_07325.
* L-Arginine <=> L-Citrulline. L-Arginine + H2O <=> L-Citrulline + Ammonia (R00552, EC 3.5.3.6). Catalysed by arginine deiminase: B4V02_07235.
* L-Arginine <=> L-Citrulline. 2 L-Arginine + 3 Reduced flavodoxin + 4 Oxygen <=> 2 L-Citrulline + 2 Nitric oxide + 3 Oxidized flavodoxin + 4 H2O (R11711, EC 1.14.14.47). Catalysed by nitric-oxide synthase, bacterial: B4V02_01375.
* L-Glutamine => Ammonia. L-Glutamine + H2O <=> L-Glutamate + Ammonia (R00256, EC 3.5.1.2, 6.3.5.5). Catalysed by glutaminase: B4V02_11925; carbamoyl-phosphate synthase large subunit: B4V02_02285, B4V02_08860; carbamoyl-phosphate synthase small subunit: B4V02_08855; phosphoribosylformylglycinamidine synthase subunit PurQ / glutaminase: B4V02_21235.
* 2-Oxoglutarate => L-Glutamate. L-Aspartate + 2-Oxoglutarate <=> Oxaloacetate + L-Glutamate (R00355, EC 2.6.1.1). Catalysed by aspartate aminotransferase: B4V02_12655.

## Compounds on the reference map, across all species
CO2; Ammonia; L-Glutamate; 2-Oxoglutarate; L-Aspartate; L-Arginine; L-Glutamine; L-Ornithine; Urea; Fumarate; Carbamoyl phosphate; HCO3-; L-Citrulline; N-Acetylornithine; N-Acetyl-L-glutamate; Urea-1-carboxylate; N-Acetyl-L-glutamate 5-semialdehyde; N-(L-Arginino)succinate; N-Acetyl-L-glutamate 5-phosphate; N-Acetyl-L-citrulline; LysW-L-glutamate; LysW-L-glutamyl 5-phosphate; LysW-L-glutamate 5-semialdehyde; LysW-L-ornithine

## Modules complete in this genome
* Ornithine biosynthesis, glutamate => ornithine (M00028)
* Arginine biosynthesis, ornithine => arginine (M00844)

## Related pathways
* Citrate cycle (TCA cycle); Pyrimidine metabolism; Alanine, aspartate and glutamate metabolism; Arginine and proline metabolism; D-Amino acid metabolism; Nitrogen metabolism
